# Protein translocation > nucleus > nucleocytoplasmic transport > cargo receptor activities > export karyopherin (XPO1)

Organism: Arabidopsis thaliana
Source: MapMan bin assignment (PLAZA 5.0)

Genes assigned to this bin (2):
- XPO1A (exportin 1A)
- XPO1B (exportin 1B)

Identifier: 23.5.1.2.9
Parent bin: Protein translocation > nucleus > nucleocytoplasmic transport > cargo receptor activities
